L-cysteine biosynthesis in Thalassovita mediterranea

Class: Amino-acid biosynthesis. Proteins placed by automatic annotation (unreviewed entries).

Sub-pathway: L-cysteine from L-serine
Step 1 of 2: serine O-acetyltransferase (EC 2.3.1.30). Genes: cysE (TM5383_02032, A0A0P1GQB4)
  L-serine + acetyl-CoA = O-acetyl-L-serine + CoA [RHEA:24560]
